Organism: Zea mays
Source: MapMan bin assignment (MapMan store resource 537)

Genes assigned to this bin (1):
- LOC103643502 (uncharacterized LOC103643502)

MapMan bin: RNA biosynthesis > organelle machinery > RNA polymerase activities > plastid-encoded RNA polymerase (PEP) complex > essential co-factor components > component PAP1/TAC3
Identifier: 15.6.1.2.2.1
Parent bin: RNA biosynthesis > organelle machinery > RNA polymerase activities > plastid-encoded RNA polymerase (PEP) complex > essential co-factor components
